Organism: Streptomyces rubellomurinus. Proteins placed by automatic annotation (unreviewed entries).

Sub-pathway: (R)-pantoate from 3-methyl-2-oxobutanoate
Step 1 of 2: 3-methyl-2-oxobutanoate hydroxymethyltransferase (EC 2.1.2.11). Genes: panB (VM95_21470, A0A0F2TDN5)
  (6R)-5,10-methylene-5,6,7,8-tetrahydrofolate + 3-methyl-2-oxobutanoate + H2O = 2-dehydropantoate + (6S)-5,6,7,8-tetrahydrofolate [RHEA:11824]
Step 2 of 2: 2-dehydropantoate 2-reductase (EC 1.1.1.169). Genes: VM95_03265 (A0A0F2TM32)
  (R)-pantoate + NADP(+) = 2-dehydropantoate + NADPH + H(+) [RHEA:16233]

Sub-pathway: beta-alanine from L-aspartate
Step 1 of 1: aspartate 1-decarboxylase (EC 4.1.1.11). Genes: panD (VM95_21255, A0A0F2TD84)
  L-aspartate + H(+) = beta-alanine + CO2 [RHEA:19497]

Sub-pathway: (R)-pantothenate from (R)-pantoate and beta-alanine
Step 1 of 1: pantoate--beta-alanine ligase (AMP-forming) (EC 6.3.2.1). Genes: panC (VM95_21250, A0A0F2TDV0)
  (R)-pantoate + beta-alanine + ATP = (R)-pantothenate + AMP + diphosphate + H(+) [RHEA:10912]

Pathway: (R)-pantothenate biosynthesis (cofactor biosynthesis) in Streptomyces rubellomurinus.
